7,8-dihydroneopterin triphosphate biosynthesis in Nonomuraea rubra

Class: Cofactor biosynthesis. Proteins placed by automatic annotation (unreviewed entries).

Sub-pathway: 7,8-dihydroneopterin triphosphate from GTP
Step 1 of 1: GTP cyclohydrolase I (EC 3.5.4.16). Genes: folE (HD593_008138, A0A7X0P141), folE (HD593_011965, A0A7X0P8E1), folE (HD593_004456, A0A7X0TZL0)
  GTP + H2O = 7,8-dihydroneopterin 3'-triphosphate + formate + H(+) [RHEA:17473]
